Organism: Sequoiadendron giganteum
Source: MapMan bin assignment (PLAZA 5.0)

Synthase (1):
SEGI_14374

Phosphatase (2):
SEGI_07679, SEGI_13915

Trehalase (4):
SEGI_01865, SEGI_04080, SEGI_06448, SEGI_13496

MapMan bin: Carbohydrate metabolism > trehalose metabolism
Identifier: 3.3
Parent bin: Carbohydrate metabolism
Child terms with annotated genes: Carbohydrate metabolism > trehalose metabolism > trehalose-6-phosphate synthase (1); Carbohydrate metabolism > trehalose metabolism > trehalose-6-phosphate phosphatase (2); Carbohydrate metabolism > trehalose metabolism > trehalase (4)
